Organism: Effusibacillus lacus. Proteins placed by automatic annotation (unreviewed entries).

Member: glycerol-3-phosphate dehydrogenase [NAD(P)(+)] (EC 1.1.1.94); glycerol-3-phosphate dehydrogenase (NAD(+)) (EC 1.1.1.8). Genes: gpsA (EFBL_1333, A0A292YLC6)
  sn-glycerol 3-phosphate + NAD(+) = dihydroxyacetone phosphate + NADH + H(+) [RHEA:11092]
  sn-glycerol 3-phosphate + NADP(+) = dihydroxyacetone phosphate + NADPH + H(+) [RHEA:11096]

Pathway: glycerophospholipid metabolism (membrane lipid metabolism) in Effusibacillus lacus.
